Cell wall organisation > sporopollenin
Utricularia gibba, MapMan bin assignment (PLAZA 5.0)

Identifier: 21.8
Parent bin: Cell wall organisation
Child terms with annotated genes: Cell wall organisation > sporopollenin > biosynthesis (4); Cell wall organisation > sporopollenin > exine wall formation (4)

Cell wall organisation > sporopollenin > biosynthesis (4):
unitig_32.g11771, unitig_52.g17069, unitig_578.g16743, unitig_699.g19542

Cell wall organisation > sporopollenin > exine wall formation (4):
unitig_699.g19385, unitig_22.g6372, unitig_749.g14090, unitig_22.g6373
